A KEGG organism pathway
Organism: Lentilactobacillus laojiaonis (Prokaryotes > Bacteria > Bacilli > Lentilactobacillus)
Genes are placed on KEGG's reference pathway by orthology. The organism may not use every step.
Only part of this genome's gene assignments is listed here.

## Reactions
  1-Hydroxymethylnaphthalene => 1-Naphthaldehyde. 1-Hydroxymethylnaphthalene + NAD+ <=> 1-Naphthaldehyde + NADH + H+ (R06917, EC 1.1.1.1). Catalysed by acetaldehyde dehydrogenase / alcohol dehydrogenase: adhE (LHL71_00310); alcohol dehydrogenase, propanol-preferring: adhP (LHL71_02540).
  (2-Naphthyl)methanol => 2-Naphthaldehyde. (2-Naphthyl)methanol + NAD+ <=> 2-Naphthaldehyde + NADH + H+ (R06927, EC 1.1.1.1). Catalysed by acetaldehyde dehydrogenase / alcohol dehydrogenase: adhE; alcohol dehydrogenase, propanol-preferring: adhP.

Name of this pathway: Naphthalene degradation - Lentilactobacillus laojiaonis
KEGG pathway llao00626
Class: Metabolism > Xenobiotics biodegradation and metabolism
